EMBL GEMs Photobacterium ganghwense DSM 22954: Cofactor and Prosthetic Group Biosynthesis
Organism: Photobacterium ganghwense DSM 22954
166 reactions and 179 genes.
The model file names no subsystems; reactions are grouped by the subsystem or pathway that their identifiers have in BiGG, VMH, KEGG or MetaCyc, so a group may be only a fragment of its pathway.

reaction | equation | compartment | EC | gene rule | PMID
ADCS: 4-amino-4-deoxychorismate synthase | Chorismate + L-Glutamine → 4-amino-4-deoxychorismate + L-Glutamate | cytosol | 2.6.1.85 | WP_047884097.1 and WP_047887148.1 | -
ADCL: 4-aminobenzoate synthase | 4-amino-4-deoxychorismate → 4-Aminobenzoate + H+ + Pyruvate | cytosol | 4.1.3.38 | WP_047883402.1 or WP_047883403.1 | -
DHPS2: Dihydropteroate synthase | 4-Aminobenzoate + 6-hydroxymethyl-dihydropterin pyrophosphate → Dihydropteroate + Diphosphate | cytosol | 2.5.1.15 | WP_047886498.1 | -
DHFS: Dihydrofolate synthase | ATP + Dihydropteroate + L-Glutamate → ADP + 7,8-Dihydrofolate + H+ + Phosphate | cytosol | 6.3.2.17 | WP_047887546.1 | -
DHFR: Dihydrofolate reductase | 7,8-Dihydrofolate + H+ + Nicotinamide adenine dinucleotide phosphate - reduced ⇌ Nicotinamide adenine dinucleotide phosphate + 5,6,7,8-Tetrahydrofolate | cytosol | 1.5.1.3 | WP_047883680.1 or WP_053061757.1 | -
DXPS: 1-deoxy-D-xylulose 5-phosphate synthase | Glyceraldehyde 3-phosphate + H+ + Pyruvate → CO2 + 1-deoxy-D-xylulose 5-phosphate | cytosol | 2.2.1.7 | WP_047883930.1 | -
DXPRIi: 1-deoxy-D-xylulose reductoisomerase | 1-deoxy-D-xylulose 5-phosphate + H+ + Nicotinamide adenine dinucleotide phosphate - reduced → 2-C-methyl-D-erythritol 4-phosphate + Nicotinamide adenine dinucleotide phosphate | cytosol | 1.1.1.267 | WP_047883176.1 | -
MEPCT: 2-C-methyl-D-erythritol 4-phosphate cytidylyltransferase | 2-C-methyl-D-erythritol 4-phosphate + CTP + H+ → 4-(cytidine 5'-diphospho)-2-C-methyl-D-erythritol + Diphosphate | cytosol | 2.7.7.60 | WP_047886863.1 | -
CDPMEK: 4-(cytidine 5'-diphospho)-2-C-methyl-D-erythritol kinase | 4-(cytidine 5'-diphospho)-2-C-methyl-D-erythritol + ATP → 2-phospho-4-(cytidine 5'-diphospho)-2-C-methyl-D-erythritol + ADP + H+ | cytosol | 2.7.1.148 | WP_047887638.1 | -
MECDPS: 2-C-methyl-D-erythritol 2,4-cyclodiphosphate synthase | 2-phospho-4-(cytidine 5'-diphospho)-2-C-methyl-D-erythritol → 2-C-methyl-D-erythritol 2,4-cyclodiphosphate + CMP | cytosol | 4.6.1.12 | WP_047886909.1 | -
MECDPDH2: 2C-methyl-D-erythritol 2,4 cyclodiphosphate dehydratase | 2-C-methyl-D-erythritol 2,4-cyclodiphosphate + Nicotinamide adenine dinucleotide - reduced → 1-hydroxy-2-methyl-2-(E)-butenyl 4-diphosphate + H2O + Nicotinamide adenine dinucleotide | cytosol | - | WP_047886607.1 | -
DMPPS: 1-hydroxy-2-methyl-2-(E)-butenyl 4-diphosphate reductase (dmpp) | H+ + 1-hydroxy-2-methyl-2-(E)-butenyl 4-diphosphate + Nicotinamide adenine dinucleotide - reduced → Dimethylallyl diphosphate + H2O + Nicotinamide adenine dinucleotide | cytosol | 1.17.1.2 | WP_047883348.1 or WP_047886487.1 | -
DMATT: Dimethylallyltranstransferase | Dimethylallyl diphosphate + Isopentenyl diphosphate → Geranyl diphosphate + Diphosphate | cytosol | 2.5.1.1 | WP_047883929.1 | -
GRTT: Geranyltranstransferase | Geranyl diphosphate + Isopentenyl diphosphate → Farnesyl diphosphate + Diphosphate | cytosol | 2.5.1.10 | WP_047883929.1 | -
HEMEOS: Heme O synthase | Farnesyl diphosphate + H2O + Protoheme → Heme O + Diphosphate | cytosol | 2.5.1.- | WP_047884710.1 or WP_047887251.1 | -
OCTDPS: Octaprenyl pyrophosphate synthase | Farnesyl diphosphate + 5 Isopentenyl diphosphate → All-trans-Octaprenyl diphosphate + 5 Diphosphate | cytosol | 2.5.1.90 | WP_047883676.1 | -
DHNAOT: 1,4-dihydroxy-2-naphthoate octaprenyltransferase | 1,4-Dihydroxy-2-naphthoate + All-trans-Octaprenyl diphosphate → 2-Demethylmenaquinone 8 + CO2 + H+ + Diphosphate | cytosol | - | WP_047887183.1 | -
AMMQT8_2: S-adenosylmethione:2-demethylmenaquinone methyltransferase | 2-Demethylmenaquinone 8 + S-Adenosyl-L-methionine → S-Adenosyl-L-homocysteine + H+ + Menaquinone 8 | cytosol | - | WP_047887184.1 or WP_047887314.1 | -
ASPO4: L-aspartate oxidase | L-Aspartate + Menaquinone 8 → H+ + Iminoaspartate + Menaquinol 8 | cytosol | - | WP_047886845.1 | -
QULNS: Quinolinate synthase | Dihydroxyacetone phosphate + Iminoaspartate → 2 H2O + Phosphate + Quinolinate | cytosol | 2.5.1.72 | WP_047883291.1 | -
NNDPR: Nicotinate-nucleotide diphosphorylase (carboxylating) | 2 H+ + 5-Phospho-alpha-D-ribose 1-diphosphate + Quinolinate → CO2 + Nicotinate D-ribonucleotide + Diphosphate | cytosol | 2.4.2.19 | WP_047887027.1 | -
DHNAOT4: 1,4-dihydroxy-2-naphthoate octaprenyltransferase | 1,4-Dihydroxy-2-naphthoate + H+ + All-trans-Octaprenyl diphosphate → 2-Demethylmenaquinol 8 + CO2 + Diphosphate | cytosol | 2.5.1.74 | WP_047887183.1 | -
AMMQLT8: S-adenosylmethione:2-demthylmenaquinole methyltransferase (menaquinone 8) | 2-Demethylmenaquinol 8 + S-Adenosyl-L-methionine → S-Adenosyl-L-homocysteine + H+ + Menaquinol 8 | cytosol | 2.1.1.163 | WP_047887314.1 | -
HBZOPT: Hydroxybenzoate octaprenyltransferase | 4-Hydroxybenzoate + All-trans-Octaprenyl diphosphate → 3-Octaprenyl-4-hydroxybenzoate + Diphosphate | cytosol | 2.5.1.39 | WP_084712686.1 | -
OPHBDC: Octaprenyl-hydroxybenzoate decarboxylase | 3-Octaprenyl-4-hydroxybenzoate + H+ → 2-Octaprenylphenol + CO2 | cytosol | 4.1.1.98 | WP_047887298.1 | -
OPHHX: 2-Octaprenylphenol hydroxylase | 2-Octaprenylphenol + 0.5 O2 → 2-Octaprenyl-6-hydroxyphenol | cytosol | - | WP_047887335.1 | -
UDCPDPS: Undecaprenyl diphosphate synthase | Farnesyl diphosphate + 8 Isopentenyl diphosphate → 8 Diphosphate + Undecaprenyl diphosphate | cytosol | 2.5.1, 2.5.1.31, 2.5.1. | WP_047883177.1 | -
IPDDI: Isopentenyl-diphosphate D-isomerase | Isopentenyl diphosphate ⇌ Dimethylallyl diphosphate | cytosol | 5.3.3.2 | WP_047883734.1 | -
IPDPS: 1-hydroxy-2-methyl-2-(E)-butenyl 4-diphosphate reductase (ipdp) | H+ + 1-hydroxy-2-methyl-2-(E)-butenyl 4-diphosphate + Nicotinamide adenine dinucleotide - reduced → H2O + Isopentenyl diphosphate + Nicotinamide adenine dinucleotide | cytosol | 1.17.1.2 | WP_047883348.1 or WP_047886487.1 | -
MECDPDH5: 2C-methyl-D-erythritol 2,4 cyclodiphosphate dehydratase | 2-C-methyl-D-erythritol 2,4-cyclodiphosphate + 2 Flavodoxin reduced + H+ → 2 Flavodoxin semi oxidized + 1-hydroxy-2-methyl-2-(E)-butenyl 4-diphosphate + H2O | cytosol | - | (WP_047886462.1 and WP_047886607.1) or (WP_047886607.1 and WP_047887775.1) | -
PDX5PS: Pyridoxine 5'-phosphate synthase | 1-deoxy-D-xylulose 5-phosphate + Nicotinamide adenine dinucleotide + O-Phospho-4-hydroxy-L-threonine → CO2 + H+ + 2 H2O + Nicotinamide adenine dinucleotide - reduced + Pyridoxine 5'-phosphate + Phosphate | cytosol | - | WP_047883684.1 and WP_047886855.1 | -
PDX5POi: Pyridoxine 5'-phosphate oxidase | O2 + Pyridoxine 5'-phosphate → Hydrogen peroxide + Pyridoxal 5'-phosphate | cytosol | 1.4.3.5 | WP_047884978.1 or WP_047887584.1 | -
ALATA_D2: D-alanine transaminase | D-Alanine + Pyridoxal 5'-phosphate → Pyridoxamine 5'-phosphate + Pyruvate | cytosol | - | WP_047883938.1 or WP_047884472.1 or (WP_047883938.1 and WP_047884472.1) | -
PYAM5PO: Pyridoxamine 5'-phosphate oxidase | H2O + O2 + Pyridoxamine 5'-phosphate → Hydrogen peroxide + Ammonium + Pyridoxal 5'-phosphate | cytosol | 1.4.3.5 | WP_047884978.1 or WP_047887584.1 | -
ALATA_L2: Alanine transaminase | L-Alanine + Pyridoxal 5'-phosphate → Pyridoxamine 5'-phosphate + Pyruvate | cytosol | - | WP_047883938.1 or WP_047884472.1 or (WP_047883938.1 and WP_047884472.1) | -
PYDXPP: Pyridoxal 5-phosphate phosphatase | H2O + Pyridoxal 5'-phosphate → Phosphate + Pyridoxal | cytosol | 3.1.3.74 | WP_047886663.1 or WP_047887284.1 or WP_047887695.1 | -
PYDXK: Pyridoxal kinase | ATP + Pyridoxal → ADP + H+ + Pyridoxal 5'-phosphate | cytosol | 2.7.1.35 | WP_047886663.1 | -
PDXPP: Pyridoxine 5-phosphate phosphatase | H2O + Pyridoxine 5'-phosphate → Phosphate + Pyridoxine | cytosol | 3.1.3.74 | WP_047886663.1 | -
PYDXNK: Pyridoxine kinase | ATP + Pyridoxine → ADP + H+ + Pyridoxine 5'-phosphate | cytosol | 2.7.1.35 | WP_047886663.1 | -
THZPSN: Thiazole phosphate synthesis | ATP + L-Cysteine + 1-deoxy-D-xylulose 5-phosphate + L-Tyrosine → 4-Methyl-5-(2-phosphoethyl)-thiazole + L-Alanine + AMP + CO2 + H+ + H2O + Diphosphate + 4-Hydroxy-benzyl alcohol | cytosol | - | WP_047883932.1 or (WP_047883924.1 and WP_047883925.1 and WP_047887319.1 and WP_047887320.1 and WP_047887322.1) or (WP_047883925.1 and WP_047886594.1 and WP_047887319.1 and WP_047887320.1 and WP_047887321.1 and WP_047887322.1) | -
TMPPP: Thiamine-phosphate diphosphorylase | 2-Methyl-4-amino-5-hydroxymethylpyrimidine diphosphate + 4-Methyl-5-(2-phosphoethyl)-thiazole + H+ → Diphosphate + Thiamin monophosphate | cytosol | 2.5.1.3 | WP_047884155.1 or WP_047885954.1 or WP_047887323.1 | -
TMPK: Thiamine-phosphate kinase | ATP + Thiamin monophosphate → ADP + Thiamine diphosphate | cytosol | 2.7.4.16 | WP_047883925.1 or WP_047883932.1 | -
OXGDC2: 2-oxoglutarate decarboxylase | 2-Oxoglutarate + H+ + Thiamine diphosphate → CO2 + Succinate semialdehyde-thiamin diphosphate anion | cytosol | 4.1.1.71 | WP_047887569.1 | -
SHCHCS2: 2-succinyl-6-hydroxy-2,4-cyclohexadiene 1-carboxylate synthase | Isochorismate + Succinate semialdehyde-thiamin diphosphate anion → 2-Succinyl-6-hydroxy-2,4-cyclohexadiene-1-carboxylate + Pyruvate + Thiamine diphosphate | cytosol | - | WP_047887569.1 | -
SUCBZS: O-succinylbenzoate-CoA synthase | 2-Succinyl-6-hydroxy-2,4-cyclohexadiene-1-carboxylate → H2O + O-Succinylbenzoate | cytosol | 4.2.1.113 | WP_047887571.1 | -
SUCBZL: O-succinylbenzoate-CoA ligase | ATP + Coenzyme A + O-Succinylbenzoate → AMP + Diphosphate + O-Succinylbenzoyl-CoA | cytosol | 6.2.1.26 | WP_047887572.1 or WP_053061816.1 | -
NPHS: Naphthoate synthase | O-Succinylbenzoyl-CoA → Coenzyme A + 1,4-Dihydroxy-2-naphthoate | cytosol | 4.1.3.36 | WP_047885373.1 | -
TDP: Thiamin pyrophosphatase | H2O + Thiamine diphosphate → H+ + Phosphate + Thiamin monophosphate | cytosol | 3.6.1.15 | WP_084712438.1 | -
THZPSN3: Thiazole phosphate synthesis | ATP + Dehydroglycine + 1-deoxy-D-xylulose 5-phosphate + H+ + IscS with bound sulfur + Nicotinamide adenine dinucleotide phosphate - reduced → 4-Methyl-5-(2-phosphoethyl)-thiazole + AMP + CO2 + 2 H2O + IscS sulfur acceptor protein + Nicotinamide adenine dinucleotide phosphate + Diphosphate | cytosol | - | - | -
ICYSDS: ISC Cysteine desulfuration | L-Cysteine + IscS sulfur acceptor protein → L-Alanine + IscS with bound sulfur | cytosol | - | WP_047886594.1 | -
I2FE2SR: ISC [2Fe-2S] regeneration | [2Fe-1S] desulfurated iron-sulfur cluster + IscS with bound sulfur + IscU scaffold protein → 4 H+ + IscS sulfur acceptor protein + IscU with bound [2Fe-2S] cluster | cytosol | - | WP_047886594.1 and WP_047886595.1 | -
I2FE2SS2: ISC [2Fe-2S] Synthesis II | Flavin adenine dinucleotide reduced + 2 Fe2+ + 2 IscS with bound sulfur + IscU with bound [2Fe-2S] cluster → Flavin adenine dinucleotide oxidized + 6 H+ + 2 IscS sulfur acceptor protein + IscU with two bound [2Fe-2S] clusters | cytosol | - | WP_047886594.1 and WP_047886595.1 and WP_047887055.1 | -
I4FE4SR: ISC [4Fe-4S] Reduction | Flavin adenine dinucleotide reduced + 2 H+ + IscU with two bound [2Fe-2S] clusters → Flavin adenine dinucleotide oxidized + IscU with bound [4Fe-4S] cluster | cytosol | - | WP_047886595.1 | -
I4FE4ST: ISC [4Fe-4S] Transfer | 4 H+ + IscU with bound [4Fe-4S] cluster → [4Fe-4S] iron-sulfur cluster + IscU scaffold protein | cytosol | - | WP_047886595.1 and WP_047886596.1 | -
LIPOS: Lipoate synthase | [4Fe-4S] iron-sulfur cluster + 2 S-Adenosyl-L-methionine + H+ + Nicotinamide adenine dinucleotide + Octanoate (protein bound) → [2Fe-2S] iron-sulfur cluster + 2 5'-Deoxyadenosine + 2 Fe2+ + Lipoate (protein bound) + 2 L-Methionine + Nicotinamide adenine dinucleotide - reduced | cytosol | - | WP_047886763.1 | -
BTS5: Biotin synthase | [2Fe-2S] iron-sulfur cluster + S-Adenosyl-L-methionine + Dethiobiotin → [2Fe-1S] desulfurated iron-sulfur cluster + Biotin + 5'-Deoxyadenosine + H+ + L-Methionine | cytosol | - | WP_047884239.1 | -
BTS3r: Biotin synthase | Dethiobiotin + 2 Sulfur ⇌ Biotin + Hydrogen sulfide | cytosol | 2.8.1.6 | - | -
5DOAN: 5'-deoxyadenosine nuclosidase | 5'-Deoxyadenosine + H2O → 5'-deoxyribose + Adenine | cytosol | - | WP_047886437.1 | -
FCLT: Ferrochelatase | Fe2+ + Protoporphyrin → 2 H+ + Protoheme | cytosol | 4.99.1.1 | WP_047887787.1 | -
SHCHF: Sirohydrochlorin ferrochelatase | Fe2+ + Sirohydrochlorin → 3 H+ + Siroheme | cytosol | 4.99.1.4 | WP_047887627.1 or WP_053061794.1 | -
I2FE2ST: ISC [2Fe-2S] Transfer | 4 H+ + IscU with bound [2Fe-2S] cluster → [2Fe-2S] iron-sulfur cluster + IscU scaffold protein | cytosol | - | WP_047886595.1 and WP_047886596.1 | -
MOADSUx: MoaD sulfuration (nadh, assumed) | IscS with bound sulfur + MoaD Protein with bound AMP + Nicotinamide adenine dinucleotide - reduced → AMP + IscS sulfur acceptor protein + MoaD Protein with thiocarboxylate + Nicotinamide adenine dinucleotide | cytosol | - | WP_047884057.1 and WP_047886594.1 | -
MPTS: Molybdopterin synthase | Cyclic pyranopterin monophosphate + Cu2+ + 2 MoaD Protein with thiocarboxylate → 5 H+ + 2 MoaD Protein with carboxylate + Molybdopterin | cytosol | - | WP_047884057.1 and WP_047884058.1 | -
MPTSS: Molybdopterin synthase sulfurylase | ATP + H+ + MoaD Protein with carboxylate → MoaD Protein with bound AMP + Diphosphate | cytosol | - | WP_047885503.1 | -
MPTAT: Molybdopterin adenylyltransferase | ATP + H+ + Molybdopterin → Adenylated molybdopterin + Diphosphate | cytosol | 2.7.7.75 | WP_047886075.1 | -
BMOCOS: Bis-molybdenum cofactor synthase | Molybdenum cofactor + Adenylated molybdopterin → AMP + Bis-molybdenum cofactor + Cu2+ | cytosol | - | WP_047885502.1 | -
BMOGDS1: Bis-molybdopterin guanine dinucleotide synthase (single GDP) | Bis-molybdenum cofactor + GTP + H+ → Bis-molybdopterin mono-guanine dinucleotide + Diphosphate | cytosol | - | WP_047885389.1 or WP_084712563.1 or (WP_047883455.1 and WP_047885389.1) | -
BMOGDS2: Bis-molybdopterin guanine dinucleotide synthase | Bis-molybdopterin mono-guanine dinucleotide + GTP + H+ → Bis-molybdopterin guanine dinucleotide + Diphosphate | cytosol | - | WP_047885389.1 or WP_084712563.1 or (WP_047883455.1 and WP_047885389.1) | -
MOCOS: Molybdenum cofactor synthase | 2 H+ + Molybdate + Adenylated molybdopterin → AMP + Cu2+ + H2O + Molybdenum cofactor | cytosol | - | WP_047885502.1 | -
GLUCYS: Gamma-glutamylcysteine synthetase | ATP + L-Cysteine + L-Glutamate → ADP + Gamma-L-Glutamyl-L-cysteine + H+ + Phosphate | cytosol | 6.3.2.2 | WP_047886881.1 | -
GTHS: Glutathione synthetase | ATP + Gamma-L-Glutamyl-L-cysteine + Glycine → ADP + Reduced glutathione + H+ + Phosphate | cytosol | 6.3.2.3 | WP_047884745.1 or WP_047887440.1 | -
FALGTHLs: Formaldehyde glutathione ligase (spontaneous) | Formaldehyde + Reduced glutathione ⇌ Hydroxymethylglutathione | cytosol | 4.4.1.22 | none (spontaneous) | -
FALDH2: Formaldehyde dehydrogenase | Hydroxymethylglutathione + Nicotinamide adenine dinucleotide ⇌ S-Formylglutathione + H+ + Nicotinamide adenine dinucleotide - reduced | cytosol | 1.1.1, 1.1.1.284 | WP_047883946.1 | -
SFGTHi: S-Formylglutathione hydralase | S-Formylglutathione + H2O → Formate + Reduced glutathione + H+ | cytosol | 3.1.2.12 | WP_047883947.1 | -
GTHOr: Glutathione oxidoreductase | Oxidized glutathione + H+ + Nicotinamide adenine dinucleotide phosphate - reduced ⇌ 2 Reduced glutathione + Nicotinamide adenine dinucleotide phosphate | cytosol | 1.8.1.7 | WP_047887306.1 or WP_084712583.1 | -
GLUTRS: Glutamyl-tRNA synthetase | ATP + L-Glutamate + TRNA (Glu) → AMP + L-Glutamyl-tRNA(Glu) + Diphosphate | cytosol | 6.1.1.24 | WP_047883872.1 | -
GLUTRR: Glutamyl-tRNA reductase | L-Glutamyl-tRNA(Glu) + H+ + Nicotinamide adenine dinucleotide phosphate - reduced → L-Glutamate 1-semialdehyde + Nicotinamide adenine dinucleotide phosphate + TRNA (Glu) | cytosol | 1.2.1.70 | WP_047887639.1 | -
G1SAT: Glutamate-1-semialdehyde aminotransferase | L-Glutamate 1-semialdehyde ⇌ 5-Amino-4-oxopentanoate | cytosol | 5.4.3.8 | WP_047886427.1 | -
PPBNGS: Porphobilinogen synthase | 2 5-Amino-4-oxopentanoate → H+ + 2 H2O + Porphobilinogen | cytosol | 4.2.1.24 | WP_047884649.1 or WP_047887045.1 | -
HMBS: Hydroxymethylbilane synthase | H2O + 4 Porphobilinogen → Hydroxymethylbilane + 4 Ammonium | cytosol | 4.3.1.8 | WP_047887053.1 | -
UPP3S: Uroporphyrinogen-III synthase | Hydroxymethylbilane → H2O + Uroporphyrinogen III | cytosol | 4.2.1.75 | WP_047887052.1 | -
UPP3MT: Uroporphyrinogen methyltransferase | 2 S-Adenosyl-L-methionine + Uroporphyrinogen III → 2 S-Adenosyl-L-homocysteine + Dihydrosirohydrochlorin + H+ | cytosol | 2.1.1.107 | WP_047887051.1 or WP_047887627.1 or WP_053061794.1 | -
SHCHD2: Sirohydrochlorin dehydrogenase (NAD) | Dihydrosirohydrochlorin + Nicotinamide adenine dinucleotide → H+ + Nicotinamide adenine dinucleotide - reduced + Sirohydrochlorin | cytosol | 1.3.1.76 | WP_047887627.1 or WP_053061794.1 | -
UPPDC1: Uroporphyrinogen decarboxylase (uroporphyrinogen III) | 4 H+ + Uroporphyrinogen III → 4 CO2 + Coproporphyrinogen III | cytosol | 4.1.1.37 | WP_047885289.1 | -
CPPPGO: Coproporphyrinogen oxidase (O2 required) | Coproporphyrinogen III + 2 H+ + O2 → 2 CO2 + 2 H2O + Protoporphyrinogen IX | cytosol | 1.3.3.3 | WP_047886442.1 or WP_047887461.1 or WP_084712581.1 | -
PPPGO: Protoporphyrinogen oxidase (aerobic) | 1.5 O2 + Protoporphyrinogen IX → 3 H2O + Protoporphyrin | cytosol | 1.3.3.4 | WP_047887529.1 or WP_047887641.1 | -
PPPGO3: Protoporphyrinogen oxidase (anaerobic) | 3 Fumarate + Protoporphyrinogen IX → Protoporphyrin + 3 Succinate | cytosol | 1.3.3.4 | WP_047887529.1 | -
CPPPGO2: Oxygen Independent coproporphyrinogen-III oxidase | 2 S-Adenosyl-L-methionine + Coproporphyrinogen III → 2 CO2 + 2 5'-Deoxyadenosine + 2 L-Methionine + Protoporphyrinogen IX | cytosol | 1.3.99.22 | WP_047887080.1 or WP_047887451.1 | -
OHPBAT: O-Phospho-4-hydroxy-L-threonine:2-oxoglutarate aminotransferase | L-Glutamate + 2-Oxo-3-hydroxy-4-phosphobutanoate ⇌ 2-Oxoglutarate + O-Phospho-4-hydroxy-L-threonine | cytosol | 2.6.1.52 | WP_047883345.1 | -
SEPHCHCS: 2-succinyl-5-enolpyruvyl-6-hydroxy-3-cyclohexene-1-carboxylate synthase | 2-Oxoglutarate + H+ + Isochorismate → 2-succinyl-5-enolpyruvyl-6-hydroxy-3-cyclohexene-1-carboxylate + CO2 | cytosol | 2.2.1.9 | WP_047887569.1 | -
SHCHCS3: 2-succinyl-6-hydroxy-2,4-cyclohexadiene 1-carboxylate synthase | 2-succinyl-5-enolpyruvyl-6-hydroxy-3-cyclohexene-1-carboxylate → 2-Succinyl-6-hydroxy-2,4-cyclohexadiene-1-carboxylate + Pyruvate | cytosol | 4.2.99.20 | WP_047887570.1 | -
4HTHRS: 4-Hydroxy-L-threonine synthase | H2O + O-Phospho-4-hydroxy-L-threonine → 4-Hydroxy-L-threonine + Phosphate | cytosol | 4.2.3.1 | WP_047886452.1 | -
4HTHRK: 4-Hydroxy-L-threonine kinase | 4-Hydroxy-L-threonine + ATP → ADP + H+ + O-Phospho-4-hydroxy-L-threonine | cytosol | 2.7.1 | WP_047886451.1 | -
AMPMS: 4-amino-2-methyl-5-phosphomethylpyrimidine synthetase | 5-amino-1-(5-phospho-D-ribosyl)imidazole + H2O → 4-Amino-2-methyl-5-phosphomethylpyrimidine + 2 Formate + 4 H+ | cytosol | - | WP_047887324.1 | -
PMPK: Phosphomethylpyrimidine kinase | 4-Amino-2-methyl-5-phosphomethylpyrimidine + ATP → 2-Methyl-4-amino-5-hydroxymethylpyrimidine diphosphate + ADP | cytosol | 2.7.4.7 | WP_047885954.1 | -
2MAHMP: 2-Methyl-4-amino-5-hydroxymethylpyrimidine diphosphatase | 2-Methyl-4-amino-5-hydroxymethylpyrimidine diphosphate + H2O → 4-Amino-2-methyl-5-phosphomethylpyrimidine + H+ + Phosphate | cytosol | - | WP_047887695.1 or WP_084712438.1 | -
AMPMS2: 4-amino-2-methyl-5-phosphomethylpyrimidine synthetase | 5-amino-1-(5-phospho-D-ribosyl)imidazole + H2O + Nicotinamide adenine dinucleotide → 4-Amino-2-methyl-5-phosphomethylpyrimidine + 2 Formate + 3 H+ + Nicotinamide adenine dinucleotide - reduced | cytosol | - | WP_047887324.1 | -
ASP1DC: Aspartate 1-decarboxylase | L-Aspartate + H+ → Beta-Alanine + CO2 | cytosol | 4.1.1.15 | WP_047885643.1 | -
PANTS: Pantothenate synthase | Beta-Alanine + ATP + (R)-Pantoate → AMP + H+ + (R)-Pantothenate + Diphosphate | cytosol | 6.3.2.1 | WP_047886920.1 | -
PNTK: Pantothenate kinase | ATP + (R)-Pantothenate → D-4'-Phosphopantothenate + ADP + H+ | cytosol | 2.7.1.33 | WP_047887534.1 | -
PPNCL2: Phosphopantothenate-cysteine ligase | D-4'-Phosphopantothenate + CTP + L-Cysteine → N-((R)-4-Phosphopantothenoyl)-L-cysteine + CMP + H+ + Diphosphate | cytosol | 6.3.2.5 | WP_047887230.1 | -
PPCDC: Phosphopantothenoylcysteine decarboxylase | N-((R)-4-Phosphopantothenoyl)-L-cysteine + H+ → CO2 + Pantetheine 4'-phosphate | cytosol | 4.1.1.36 | WP_047887230.1 | -
PTPATi: Pantetheine-phosphate adenylyltransferase | ATP + H+ + Pantetheine 4'-phosphate → Dephospho-CoA + Diphosphate | cytosol | 2.7.7.3 | WP_047887224.1 | -
DPCOAK: Dephospho-CoA kinase | ATP + Dephospho-CoA → ADP + Coenzyme A + H+ | cytosol | 2.7.1.24 | WP_047884913.1 or WP_047886945.1 | -
ASPO3: L-aspartate oxidase | L-Aspartate + Ubiquinone-8 → H+ + Iminoaspartate + Ubiquinol-8 | cytosol | - | WP_047886845.1 | -
ASPO5: L-aspartate oxidase | L-Aspartate + Fumarate → H+ + Iminoaspartate + Succinate | cytosol | 1.5.99 | WP_047886845.1 | -
ASPO6: L-aspartate oxidase | L-Aspartate + O2 → H+ + Hydrogen peroxide + Iminoaspartate | cytosol | 1.4.3.16 | WP_047886845.1 | -
BTS2: Biotin synthase (ala-L producing) | L-Cysteine + Dethiobiotin → L-Alanine + Biotin + 2 H+ | cytosol | - | WP_047884239.1 | -
BTS4: Biotin synthase | S-Adenosyl-L-methionine + Dethiobiotin + Sulfur → Biotin + 5'-Deoxyadenosine + H+ + L-Methionine | cytosol | 2.8.1.6 | WP_047884239.1 | -
CBIAT: Cobinamide adenyltransferase | ATP + Cobinamide + H+ ⇌ Adenosyl cobinamide + Inorganic triphosphate | cytosol | 2.5.1.17 | WP_047883382.1 | -
CBLAT: Cob(I)alamin adenosyltransferase | ATP + Cob(I)alamin + H+ ⇌ Adenosylcobalamin + Inorganic triphosphate | cytosol | 2.5.1.17 | WP_047883382.1 | -
CBIAT_DELETE: Cobinamide adenyltransferase | ATP + Cobinamide + H2O → Adenosyl cobinamide + Phosphate + Diphosphate | cytosol | - | WP_047883382.1 | -
CBLAT_DELETE: Cob(I)alamin adenosyltransferase | ATP + Cob(I)alamin + H2O → Adenosylcobalamin + Phosphate + Diphosphate | cytosol | 2.5.1.17 | WP_047883382.1 | -
CHRPL: Chorismate pyruvate lyase | Chorismate → 4-Hydroxybenzoate + Pyruvate | cytosol | 4.1.3.40 | WP_047887262.1 | -
CPMPS: Cyclic pyranopterin monophosphate synthase | GTP + H2O → Cyclic pyranopterin monophosphate + Diphosphate | cytosol | 4.1.99.18 | WP_047884055.1 and WP_047884056.1 | -
DB4PS: 3,4-Dihydroxy-2-butanone-4-phosphate synthase | D-Ribulose 5-phosphate → 3,4-dihydroxy-2-butanone 4-phosphate + Formate + H+ | cytosol | 4.1.99.12 | WP_047883934.1 or WP_047884795.1 or WP_047885636.1 or WP_084712543.1 | -
RBFSa: Riboflavin synthase | 4-(1-D-Ribitylamino)-5-aminouracil + 3,4-dihydroxy-2-butanone 4-phosphate → 6,7-Dimethyl-8-(1-D-ribityl)lumazine + 2 H2O + Phosphate | cytosol | 2.5.1.78 | WP_047878822.1 or WP_047885316.1 | -
RBFSb: Riboflavin synthase | 2 6,7-Dimethyl-8-(1-D-ribityl)lumazine → 4-(1-D-Ribitylamino)-5-aminouracil + Riboflavin | cytosol | 2.5.1.9 | WP_047878822.1 or WP_047883935.1 | -
FLVR: Flavin reductase | H+ + Nicotinamide adenine dinucleotide phosphate - reduced + Riboflavin → Nicotinamide adenine dinucleotide phosphate + Reduced riboflavin | cytosol | 1.5.1.41 | WP_047887296.1 or (WP_047887618.1 and WP_047887619.1) | -
FLVRx: Flavin reductase (NAD) | H+ + Nicotinamide adenine dinucleotide - reduced + Riboflavin → Nicotinamide adenine dinucleotide + Reduced riboflavin | cytosol | 1.5.1.41 | WP_047887296.1 | -
RBFK: Riboflavin kinase | ATP + Riboflavin → ADP + FMN + H+ | cytosol | 2.7.1.26 | WP_047886483.1 | -
FMNAT: FMN adenylyltransferase | ATP + FMN + H+ → Flavin adenine dinucleotide oxidized + Diphosphate | cytosol | 2.7.7.2 | WP_047886483.1 | -
FMNRx: FMN reductase | FMN + H+ + Nicotinamide adenine dinucleotide - reduced → Reduced FMN + Nicotinamide adenine dinucleotide | cytosol | 1.5.1.42 | WP_047885548.1 or WP_047885902.1 or WP_047887296.1 | -
FMNRx2: FMN reductase | FMN + H+ + Nicotinamide adenine dinucleotide phosphate - reduced → Reduced FMN + Nicotinamide adenine dinucleotide phosphate | cytosol | 1.5.1.39 | WP_047885548.1 or WP_047887296.1 or (WP_047887618.1 and WP_047887619.1) | -
E4PD: Erythrose 4-phosphate dehydrogenase | D-Erythrose 4-phosphate + H2O + Nicotinamide adenine dinucleotide ⇌ 4-Phospho-D-erythronate + 2 H+ + Nicotinamide adenine dinucleotide - reduced | cytosol | 1.2.1.72 | WP_047884010.1 or WP_047885687.1 or WP_047886824.1 | -
PERD: Erythronate 4-phosphate (4per) dehydrogenase | 4-Phospho-D-erythronate + Nicotinamide adenine dinucleotide ⇌ H+ + Nicotinamide adenine dinucleotide - reduced + 2-Oxo-3-hydroxy-4-phosphobutanoate | cytosol | 1.1.1.290 | WP_047887541.1 | -
FADRx: FAD reductase | Flavin adenine dinucleotide oxidized + H+ + Nicotinamide adenine dinucleotide - reduced → Flavin adenine dinucleotide reduced + Nicotinamide adenine dinucleotide | cytosol | 1.5.1.45 | WP_047887296.1 | -
FADRx2: FAD reductase | Flavin adenine dinucleotide oxidized + H+ + Nicotinamide adenine dinucleotide phosphate - reduced → Flavin adenine dinucleotide reduced + Nicotinamide adenine dinucleotide phosphate | cytosol | 1.5.1.45 | WP_047887618.1 and WP_047887619.1 | -
FE3Ri: Fe(III) reduction | Flavin adenine dinucleotide reduced + 2 Fe3+ → Flavin adenine dinucleotide oxidized + 2 Fe2+ + 2 H+ | cytosol | - | WP_047887296.1 | -
GDPDPK: GDP diphosphokinase | ATP + GDP → AMP + H+ + Guanosine 3',5'-bis(diphosphate) | cytosol | 2.7.6.5 | WP_047884258.1 or WP_047886859.1 or WP_047887238.1 | -
PPGPPDP: Guanosine-3',5'-bis(diphosphate) 3'-diphosphatase | H2O + Guanosine 3',5'-bis(diphosphate) → GDP + Diphosphate | cytosol | 3.1.7.2 | WP_047884258.1 or WP_047887238.1 | -
GTPCI: GTP cyclohydrolase I | GTP + H2O → 2-Amino-4-hydroxy-6-(erythro-1,2,3-trihydroxypropyl)dihydropteridine triphosphate + Formate + H+ | cytosol | 3.5.4.16 | WP_047885501.1 | -
DNTPPA: Dihydroneopterin triphosphate pyrophosphatase | 2-Amino-4-hydroxy-6-(erythro-1,2,3-trihydroxypropyl)dihydropteridine triphosphate + H2O → Dihydroneopterin monophosphate + H+ + Diphosphate | cytosol | 3.6.1.67 | WP_047884248.1 or WP_047885197.1 or WP_047885433.1 or WP_047885540.1 or WP_047886472.1 or WP_047886947.1 or WP_047887069.1 or WP_084712468.1 | -
DNMPPA: Dihydroneopterin monophosphate dephosphorylase | Dihydroneopterin monophosphate + H2O → Dihydroneopterin + Phosphate | cytosol | 3.6.1.- | WP_047885433.1 or WP_047886472.1 or WP_047887069.1 | -
DHNPA2r: Dihydroneopterin aldolase reversible | Dihydroneopterin ⇌ 6-hydroxymethyl dihydropterin + Glycolaldehyde | cytosol | 4.1.2.25 | WP_047883715.1 | -
HPPK2: 6-hydroxymethyl-dihydropterin pyrophosphokinase | 6-hydroxymethyl dihydropterin + ATP → 6-hydroxymethyl-dihydropterin pyrophosphate + AMP + H+ | cytosol | 2.7.6.3 | WP_047883716.1 or WP_047886918.1 | -
GTPCII2: GTP cyclohydrolase II (25drapp) | GTP + 3 H2O → 2,5-Diamino-6-(ribosylamino)-4-(3H)-pyrimidinone 5'-phosphate + Formate + 2 H+ + Diphosphate | cytosol | 3.5.4.25 | WP_084712523.1 or WP_084712543.1 | -
DHPPDA2: Diaminohydroxyphosphoribosylaminopryrimidine deaminase (25drapp) | 2,5-Diamino-6-(ribosylamino)-4-(3H)-pyrimidinone 5'-phosphate + H+ + H2O → 5-Amino-6-(5'-phosphoribosylamino)uracil + Ammonium | cytosol | 3.5.4.26 | WP_047883936.1 or WP_047886186.1 | -
APRAUR: 5-amino-6-(5-phosphoribosylamino)uracil reductase | 5-Amino-6-(5'-phosphoribosylamino)uracil + H+ + Nicotinamide adenine dinucleotide phosphate - reduced → 5-Amino-6-(5'-phosphoribitylamino)uracil + Nicotinamide adenine dinucleotide phosphate | cytosol | 1.1.1.193 | WP_047883936.1 or WP_047886186.1 | -
PMDPHT: Pyrimidine phosphatase | 5-Amino-6-(5'-phosphoribitylamino)uracil + H2O → 4-(1-D-Ribitylamino)-5-aminouracil + Phosphate | cytosol | 3.1.3.- | WP_047886449.1 | -
GTPDPK: GTP diphosphokinase | ATP + GTP → AMP + Guanosine 3'-diphosphate 5'-triphosphate + H+ | cytosol | 2.7.6.5 | WP_047884258.1 or WP_047886859.1 | -
GDPTPDP: Guanosine 3'-diphosphate 5'-triphosphate 3'-diphosphatase | Guanosine 3'-diphosphate 5'-triphosphate + H2O → GTP + Diphosphate | cytosol | 3.1.7.2 | WP_047887238.1 | -
GTPDPDP: Guanosine-5'-triphosphate,3'-diphosphate diphosphatase | Guanosine 3'-diphosphate 5'-triphosphate + H2O → H+ + Phosphate + Guanosine 3',5'-bis(diphosphate) | cytosol | 3.6.1.40 | WP_047886571.1 or WP_047887303.1 | -
HETZK: Hydroxyethylthiazole kinase | 4-Methyl-5-(2-hydroxyethyl)-thiazole + ATP → 4-Methyl-5-(2-phosphoethyl)-thiazole + ADP + H+ | cytosol | 2.7.1.50 | WP_047884154.1 | -
HMPK1: Hydroxymethylpyrimidine kinase (ATP) | 4-Amino-5-hydroxymethyl-2-methylpyrimidine + ATP → 4-Amino-2-methyl-5-phosphomethylpyrimidine + ADP + H+ | cytosol | 2.7.1.49 | WP_047883877.1 or WP_047885954.1 or WP_047886663.1 | -
ICHORS: Isochorismate synthase | Chorismate ⇌ Isochorismate | cytosol | 5.4.4.2 | WP_047886551.1 or WP_047887568.1 | -
ICHORT: Isochorismatase | H2O + Isochorismate → 2,3-Dihydro-2,3-dihydroxybenzoate + Pyruvate | cytosol | 3.3.2.1 | WP_047886553.1 | -
DHBD: 2,3-dihydro-2,3-dihydroxybenzoate dehydrogenase | 2,3-Dihydro-2,3-dihydroxybenzoate + Nicotinamide adenine dinucleotide ⇌ 2,3-Dihydroxybenzoate + H+ + Nicotinamide adenine dinucleotide - reduced | cytosol | 1.3.1.28 | WP_047883267.1 or WP_047886628.1 | -
DHBS: 2,3-dihydroxybenzoate adenylate synthase | 2,3-Dihydroxybenzoate + ATP + H+ → (2,3-Dihydroxybenzoyl)adenylate + Diphosphate | cytosol | 2.7.7.58 | WP_047885915.1 or WP_047886552.1 | -
ENTCS: Enterochelin synthase | 3 (2,3-Dihydroxybenzoyl)adenylate + 3 L-seryl-AMP → 6 AMP + Enterochelin + 9 H+ | cytosol | - | WP_084712652.1 | -
DHBSr: 2,3-dihydroxybenzoate adenylate synthase | 2,3-Dihydroxybenzoate + ATP → (2,3-Dihydroxybenzoyl)adenylate + Diphosphate | cytosol | 2.7.7.58 | WP_047886552.1 | -
LIPOCT: Lipoyl(octanoyl) transferase | H+ + Octanoyl-ACP (n-C8:0ACP) → Acyl carrier protein + Octanoate (protein bound) | cytosol | - | WP_047886762.1 | -
MOHMT: 3-methyl-2-oxobutanoate hydroxymethyltransferase | 3-Methyl-2-oxobutanoate + H2O + 5,10-Methylenetetrahydrofolate → 2-Dehydropantoate + 5,6,7,8-Tetrahydrofolate | cytosol | 2.1.2.11 | WP_047886919.1 | -
DPR: 2-dehydropantoate 2-reductase | 2-Dehydropantoate + H+ + Nicotinamide adenine dinucleotide phosphate - reduced → Nicotinamide adenine dinucleotide phosphate + (R)-Pantoate | cytosol | 1.1.1.169 | WP_047883923.1 or WP_047887034.1 | -
NADDP: NAD diphosphatase | H2O + Nicotinamide adenine dinucleotide → AMP + 2 H+ + NMN | cytosol | 3.6.1.9 | WP_047883875.1 or WP_047885290.1 | -
NMNAT: Nicotinamide-nucleotide adenylyltransferase | ATP + H+ + NMN → Nicotinamide adenine dinucleotide + Diphosphate | cytosol | 2.7.7.18 | - | -
NADK: NAD kinase | ATP + Nicotinamide adenine dinucleotide → ADP + H+ + Nicotinamide adenine dinucleotide phosphate | cytosol | 2.7.1.23 | WP_047886542.1 | -
NADS1: NAD synthase (nh3) | ATP + Deamino-NAD+ + Ammonium → AMP + H+ + Nicotinamide adenine dinucleotide + Diphosphate | cytosol | 6.3.1.5 | WP_047884257.1 or WP_047886161.1 | -
NMNR: Nmn hydrolysis | H2O + NMN → Phosphate + N Ribosylnicotinamide C11H15N2O5 | extracellular space | 3.1.3.5 | WP_047887619.1 | -
NNAM: Nicotinamidase | H2O + Nicotinamide → Nicotinate + Ammonium | cytosol | 3.5.1.19 | WP_047884467.1 or WP_047885997.1 or WP_047887538.1 | -
NAMNPP: Nicotinic acid mononucleotide pyrophosphorylase | ATP + H2O + Nicotinate + 5-Phospho-alpha-D-ribose 1-diphosphate → ADP + Nicotinate D-ribonucleotide + Phosphate + Diphosphate | cytosol | 6.3.4.21 | WP_047886706.1 | -
OCTNLL: Octanoate non-lipoylated apo domain ligase | ATP + H+ + Octanoate (n-C8:0) → AMP + Octanoate (protein bound) + Diphosphate | cytosol | - | WP_047886523.1 | -
PYDAMK: Pyridoxamine kinase | ATP + Pyridoxamine → ADP + H+ + Pyridoxamine 5'-phosphate | cytosol | 2.7.1.35 | WP_047886663.1 | -
SERASr: (L-seryl)adenylate synthase | ATP + H+ + L-Serine ⇌ Diphosphate + L-seryl-AMP | cytosol | - | WP_047886554.1 | -
TMK: Thiamine kinase | ATP + Thiamin → ADP + H+ + Thiamin monophosphate | cytosol | 2.7.1.89 | WP_047884107.1 | -
TYRL: Tyrosine lyase | S-Adenosyl-L-methionine + Nicotinamide adenine dinucleotide phosphate - reduced + L-Tyrosine → P-Cresol + 5'-Deoxyadenosine + Dehydroglycine + H+ + L-Methionine + Nicotinamide adenine dinucleotide phosphate | cytosol | 4.1.99.19 | WP_047887320.1 | -

Genes: WP_047887695.1, WP_084712438.1, WP_047886451.1, WP_047886452.1, WP_047886437.1, WP_047883402.1, WP_047883403.1, WP_047884097.1, WP_047887148.1, WP_047883938.1, WP_047884472.1, WP_047887314.1, WP_047887184.1, WP_047887324.1, WP_047883936.1, WP_047886186.1, WP_047885643.1, WP_047886845.1, WP_047885502.1, WP_047885389.1, WP_084712563.1, WP_047883455.1, WP_047884239.1, WP_047883382.1, WP_047887638.1, WP_047887262.1, WP_047884055.1, WP_047884056.1, WP_047886442.1, WP_047887461.1, WP_084712581.1, WP_047887080.1, WP_047887451.1, WP_047883934.1, WP_047884795.1, WP_047885636.1, WP_084712543.1, WP_047883267.1, WP_047886628.1, WP_047885915.1, WP_047886552.1, WP_047883680.1, WP_053061757.1, WP_047887546.1, WP_047887183.1, WP_047883715.1, WP_047886498.1, WP_047883929.1, WP_047883348.1, WP_047886487.1, WP_047885433.1, WP_047886472.1, WP_047887069.1, WP_047884248.1, WP_047885197.1, WP_047885540.1, WP_047886947.1, WP_084712468.1, WP_047884913.1, WP_047886945.1, WP_047883923.1, WP_047887034.1, WP_047883176.1, WP_047883930.1, WP_047884010.1, WP_047885687.1, WP_047886824.1, WP_084712652.1, WP_047887296.1, WP_047887618.1, WP_047887619.1, WP_047883946.1, WP_047887787.1, WP_047886483.1, WP_047885548.1, WP_047885902.1, WP_047886427.1, WP_047884258.1, WP_047886859.1, WP_047887238.1, WP_047886881.1, WP_047887639.1, WP_047883872.1, WP_047887306.1, WP_084712583.1, WP_047884745.1, WP_047887440.1, WP_047885501.1, WP_084712523.1, WP_047886571.1, WP_047887303.1, WP_084712686.1, WP_047884710.1, WP_047887251.1, WP_047884154.1, WP_047887053.1, WP_047883877.1, WP_047885954.1, WP_047886663.1, WP_047883716.1, WP_047886918.1, WP_047886594.1, WP_047886595.1, WP_047887055.1, WP_047886596.1, WP_047886551.1, WP_047887568.1, WP_047886553.1, WP_047883734.1, WP_047886762.1, WP_047886763.1, WP_047886607.1, WP_047886462.1, WP_047887775.1, WP_047886909.1, WP_047886863.1, WP_047884057.1, WP_047886919.1, WP_047886075.1, WP_047884058.1, WP_047885503.1, WP_047883875.1, WP_047885290.1, WP_047886542.1, WP_047884257.1, WP_047886161.1, WP_047886706.1, WP_047884467.1, WP_047885997.1, WP_047887538.1, WP_047887027.1, WP_047885373.1, WP_047883676.1, WP_047886523.1, WP_047883345.1, WP_047887298.1, WP_047887335.1, WP_047887569.1, WP_047886920.1, WP_047884978.1, WP_047887584.1, WP_047883684.1, WP_047886855.1, WP_047887541.1, WP_047886449.1, WP_047887534.1, WP_047884649.1, WP_047887045.1, WP_047887230.1, WP_047887529.1, WP_047887641.1, WP_047887224.1, WP_047887284.1, WP_047883291.1, WP_047878822.1, WP_047885316.1, WP_047883935.1, WP_047886554.1, WP_047883947.1, WP_047887570.1, WP_047887627.1, WP_053061794.1, WP_047887572.1, WP_053061816.1, WP_047887571.1, WP_047883932.1, WP_047883924.1, WP_047883925.1, WP_047887319.1, WP_047887320.1, WP_047887322.1, WP_047887321.1, WP_047884107.1, WP_047884155.1, WP_047887323.1, WP_047883177.1, WP_047887051.1, WP_047887052.1, WP_047885289.1